Complex: Predicted complex DIAPH2-SUN2
Organism: Homo sapiens
Complex Portal accession: CPX-14166

Components:
- DIAPH2 (Protein diaphanous homolog 2, UniProt O60879)
- SUN2 (SUN domain-containing protein 2, UniProt Q9UH99)

hu.MAP: huMAP3_15261.1
Evidence: machine learning method evidence used in automatic assertion (ECO:0008004)